Amino acid metabolism > serine group amino acid biosynthesis > glycine > serine hydroxymethyltransferase (SHM)
Beta vulgaris subsp. vulgaris, MapMan bin assignment (MapMan store resource 534)

Identifier: 4.4.3.1
Parent bin: Amino acid metabolism > serine group amino acid biosynthesis > glycine

Genes assigned to this bin (2):
- bv6_143730_mggd
- bv3_065510_eeis
